Mpzl2
Organism: Mus musculus (translated from human by orthology)
Evidence: text mining, prediction, high-throughput screens or automatic expansion of pathway diagrams; not curated as such by hand
Identifier: A0A1L1STN6

Text-mined or predicted regulation:
Transcription factors without a cited paper, each regulates transcription of Mpzl2: Ctcf, Egr1, Foxa1, Gata2, Gata3, Stat1, Tfap2c [PAZAR, DoRothEA confidence D]